Organism: Thioalkalivibrio nitratireducens DSM 14787. Proteins placed by automatic annotation (unreviewed entries).

Sub-pathway: D-ribose 5-phosphate from D-ribulose 5-phosphate (non-oxidative stage)
Step 1 of 1: ribose-5-phosphate isomerase (EC 5.3.1.6). Genes: rpiA [H] (TVNIR_1039, L0DUM3)
  aldehydo-D-ribose 5-phosphate = D-ribulose 5-phosphate [RHEA:14657]

Sub-pathway: D-ribulose 5-phosphate from D-glucose 6-phosphate (oxidative stage)
Step 1 of 3: glucose-6-phosphate dehydrogenase (NADP(+)) (EC 1.1.1.49); glucose-6-phosphate dehydrogenase [NAD(P)(+)] (EC 1.1.1.363). Genes: zwf [H] (TVNIR_2825, L0DZJ1)
  D-glucose 6-phosphate + NADP(+) = 6-phospho-D-glucono-1,5-lactone + NADPH + H(+) [RHEA:15841]
Step 2 of 3: 6-phosphogluconolactonase (EC 3.1.1.31). Genes: pgl [H] (TVNIR_2826, L0DXZ7)
  6-phospho-D-glucono-1,5-lactone + H2O = 6-phospho-D-gluconate + H(+) [RHEA:12556]
Step 3 of 3: phosphogluconate dehydrogenase (NADP(+)-dependent, decarboxylating) (EC 1.1.1.44). Genes: gnd [H] (TVNIR_2824, L0DZP4)
  6-phospho-D-gluconate + NADP(+) = D-ribulose 5-phosphate + CO2 + NADPH [RHEA:10116]

Pathway: pentose phosphate pathway (carbohydrate degradation) in Thioalkalivibrio nitratireducens DSM 14787.
